# DNA damage response > homologous recombination repair (HR) > Smc5-Smc6 complex > NSE1-NSE3-NSE4 subcomplex

Organism: Actinidia chinensis
Source: MapMan bin assignment (PLAZA 5.0)

DNA damage response > homologous recombination repair (HR) > Smc5-Smc6 complex > NSE1-NSE3-NSE4 subcomplex > Kleisin-like bridging component NSE4 (4):
- Actinidia22032
- Actinidia40428
- Actinidia08237
- Actinidia32388

DNA damage response > homologous recombination repair (HR) > Smc5-Smc6 complex > NSE1-NSE3-NSE4 subcomplex > ubiquitin ligase component NSE1 (1):
- Actinidia06861

DNA damage response > homologous recombination repair (HR) > Smc5-Smc6 complex > NSE1-NSE3-NSE4 subcomplex > component NSE3 (1):
Actinidia33490

Identifier: 14.3.6.2
Parent bin: DNA damage response > homologous recombination repair (HR) > Smc5-Smc6 complex
Child terms with annotated genes: DNA damage response > homologous recombination repair (HR) > Smc5-Smc6 complex > NSE1-NSE3-NSE4 subcomplex > Kleisin-like bridging component NSE4 (4); DNA damage response > homologous recombination repair (HR) > Smc5-Smc6 complex > NSE1-NSE3-NSE4 subcomplex > ubiquitin ligase component NSE1 (1); DNA damage response > homologous recombination repair (HR) > Smc5-Smc6 complex > NSE1-NSE3-NSE4 subcomplex > component NSE3 (1)
